L-serine biosynthesis in Conexibacter arvalis

Class: Amino-acid biosynthesis. Proteins placed by automatic annotation (unreviewed entries).

Sub-pathway: L-serine from 3-phospho-D-glycerate
Step 1 of 3: phosphoglycerate dehydrogenase (EC 1.1.1.95); 2-oxoglutarate reductase (EC 1.1.1.399). Genes: BDZ31_003286 (A0A840IHJ0)
  (2R)-3-phosphoglycerate + NAD(+) = 3-phosphooxypyruvate + NADH + H(+) [RHEA:12641]
  (R)-2-hydroxyglutarate + NAD(+) = 2-oxoglutarate + NADH + H(+) [RHEA:49612]
Step 2 of 3: phosphoserine transaminase (EC 2.6.1.52). Genes: serC (BDZ31_001928, A0A840IC90)
  O-phospho-L-serine + 2-oxoglutarate = 3-phosphooxypyruvate + L-glutamate [RHEA:14329]
  4-(phosphooxy)-L-threonine + 2-oxoglutarate = (R)-3-hydroxy-2-oxo-4-phosphooxybutanoate + L-glutamate [RHEA:16573]
